Organism: Avicennia marina
Source: MapMan bin assignment (PLAZA 5.0)

Genes assigned to this bin (2):
- MSTRG.6948
- MSTRG.14454

MapMan bin: Redox homeostasis > ascorbate-based redox regulation > ascorbate metabolism > L-galactose biosynthesis pathway > GDP-L-galactose phosphorylase (VTC2/5)
Identifier: 10.5.6.1.5
Parent bin: Redox homeostasis > ascorbate-based redox regulation > ascorbate metabolism > L-galactose biosynthesis pathway
